A KEGG organism pathway
Organism: Panthera uncia (snow leopard) (Eukaryotes > Animals > Mammals > Carnivora)
Genes are placed on KEGG's reference pathway by orthology. The organism may not use every step.

Interactions and regulation (reference wiring, genes placed by orthology):
* Key: -> activation, -| inhibition, => induced expression, =| repressed expression, --- binding, -+- dissociation, ..> indirect effect, -/- lost interaction, ... state change.
* L-Adrenaline -> ADRB1/ADRB2/ADRB3
* ADRB1/ADRB2/ADRB3 -> GNAS/125917302 [GNAS]/125918189 [GNAS]
* GNAS/125917302 [GNAS]/125918189 [GNAS] -> ADCY5/ADCY6
* ADCY5/ADCY6 -> 3',5'-Cyclic AMP
* 3',5'-Cyclic AMP -> PRKACB/PRKACA
* PRKACB/PRKACA -> CREB1; KCNMA1
* CREB1 => REN
* L-Noradrenaline -> ADRB1/ADRB2/ADRB3
* Prostaglandin E2 -> PTGER2/PTGER4
* PTGER2/PTGER4 -> GNAS/125917302 [GNAS]/125918189 [GNAS]
* Adenosine -> ADORA1
* ADORA1 -> GNAI3/GNAI2/GNAI1
* GNAI3/GNAI2/GNAI1 -| ADCY5/ADCY6
* ADCYAP1 -> ADCYAP1R1
* ADCYAP1R1 -> GNAS/125917302 [GNAS]/125918189 [GNAS]
* 125918003 [AQP1]/125918527 [AQP1] -> PTGER2/PTGER4 (indirect effect)
* Calcium cation -| ADCY5/ADCY6
* EDN1/EDN2/EDN3 -> EDNRA
* EDNRA -> GNAQ
* EDNRA -| KCNJ2
* GNAQ -> PLCB2 group (PLCB2, PLCB3, PLCB1, PLCB4)
* PLCB2 group -> D-myo-Inositol 1,4,5-trisphosphate
* D-myo-Inositol 1,4,5-trisphosphate -> ITPR1/ITPR2/ITPR3
* AGTR1 -> Angiotensin II
* AGTR1 -> GNAQ
* Calcium cation -> PDE1A/PDE1B/PDE1C; CALML4 group (CALML4, CALM1, CALML6, CALM3, CALM2, 125918569 [CALM], 125918572 [CALM], 125923752 [CALM], 125931555 [CALM])
* CALML4 group -> PPP3CA group (PPP3CA, PPP3CC, PPP3CB, PPP3R2, PPP3R1)
* Nitric oxide -> GUCY1A1/GUCY1A2/GUCY1B1
* GUCY1A1/GUCY1A2/GUCY1B1 -> 3',5'-Cyclic GMP
* 3',5'-Cyclic GMP -| PDE3A
* NPPA -> NPR1
* NPR1 -> 3',5'-Cyclic GMP

Genes:
* ACE (125926660): angiotensin-converting enzyme isoform X1 [K01283; EC 3.4.15.1]
* 125926662: LOW QUALITY PROTEIN: angiotensin-converting enzyme-like protein Ace3 [K01283; EC 3.4.15.1]
* CTSB (125923230): cathepsin B isoform X1 [K01363; EC 3.4.22.1]
* REN (125925444): renin isoform X1 [K01380; EC 3.4.23.15]
* CALML4 (125908913): calmodulin-like protein 4 isoform X1 [K02183]
* CALM1 (125909257): calmodulin-1 [K02183]
* CALML6 (125913213): calmodulin-like protein 6 [K02183]
* CALM3 (125915330): calmodulin-3 isoform X1 [K02183]
* 125918569: calmodulin-like [K02183]
* 125918572: calmodulin-like protein 3 [K02183]
* 125923752: calmodulin-like [K02183]
* 125931555: calmodulin-alpha-like [K02183]
* CALM2 (125936234): calmodulin-2 isoform X1 [K02183]
* ADRB1 (125933165): adrenergic receptor beta-1 [K04141]
* ADRB2 (125934571): adrenergic receptor beta-2 [K04142]
* ADRB3 (125924003): adrenergic receptor beta-3 [K04143]
* AGTR1 (125921942): type-1 angiotensin II receptor [K04166]
* EDNRA (125923736): endothelin receptor type A [K04197]
* PTGER2 (125909501): prostaglandin E receptor 2 [K04259]
* PTGER4 (125935022): prostaglandin E receptor 4 [K04261]
* ADORA1 (125925425): adenosine receptor A1 [K04265]
* PRKACB (125912461): cAMP-dependent protein kinase catalytic subunit beta isoform X1 [K04345; EC 2.7.11.11]
* PRKACA (125929088): cAMP-dependent protein kinase catalytic subunit alpha isoform X1 [K04345; EC 2.7.11.11]
* PPP3CA (125922973): protein phosphatase 3 catalytic subunit alpha [K04348; EC 3.1.3.16]
* PPP3CC (125923333): serine/threonine-protein phosphatase 2B catalytic subunit gamma isoform isoform X1 [K04348; EC 3.1.3.16]
* PPP3CB (125932723): serine/threonine-protein phosphatase 2B catalytic subunit beta isoform isoform X1 [K04348; EC 3.1.3.16]
* ADCYAP1R1 (125930032): pituitary adenylate cyclase-activating polypeptide type I receptor [K04587]
* GNAI3 (125912291): guanine nucleotide-binding protein G(i) subunit alpha-3 [K04630]
* GNAI2 (125929389): guanine nucleotide-binding protein G(i) subunit alpha-2 [K04630]
* GNAI1 (125929845): guanine nucleotide-binding protein G(i) subunit alpha-1 [K04630]
* 125917302: neuroendocrine secretory protein 55 [K04632]
* 125918189: neuroendocrine secretory protein 55 [K04632]
* GNAS (125936451): guanine nucleotide-binding protein G(s) subunit alpha isoforms XLas isoform X1 [K04632]
* GNAQ (125925154): guanine nucleotide-binding protein G(q) subunit alpha isoform X1 [K04634]
* CACNA1C (125920056): voltage-dependent calcium channel L type alpha-1C [K04850]
* CACNA1F (125931680): voltage-dependent calcium channel L type alpha-1F [K04853]
* CACNA1S (125925380): voltage-dependent calcium channel L type alpha-1S [K04857]
* KCNMA1 (125933120): potassium large conductance calcium-activated channel subfamily M alpha member 1 [K04936]
* ITPR1 (125929585): inositol 1,4,5-trisphosphate receptor type 1 isoform X1 [K04958]
* ITPR2 (125920161): inositol 1,4,5-triphosphate receptor type 2 [K04959]
* ITPR3 (125938355): inositol 1,4,5-trisphosphate receptor type 3 [K04960]
* KCNJ2 (125926709): potassium inwardly-rectifying channel subfamily J member 2 [K04996]
* CLCA1 (125912445): calcium-activated chloride channel regulator 1 [K05027]
* CLCA2 (125912444): calcium-activated chloride channel regulator 2 [K05028]
* CLCA4 (125913655): calcium-activated chloride channel regulator 3/4 [K05030]
* EDN3 (125936442): endothelin-3 isoform X1 [K05227]
* ADCYAP1 (125914421): pituitary adenylate cyclase-activating polypeptide [K05262]
* PLCB2 (125909840): 1-phosphatidylinositol 4,5-bisphosphate phosphodiesterase beta-2 isoform X1 [K05858; EC 3.1.4.11]
* PLCB3 (125931611): 1-phosphatidylinositol 4,5-bisphosphate phosphodiesterase beta-3 isoform X1 [K05858; EC 3.1.4.11]
* PLCB1 (125935985): 1-phosphatidylinositol 4,5-bisphosphate phosphodiesterase beta-1 [K05858; EC 3.1.4.11]
* PLCB4 (125936809): 1-phosphatidylinositol 4,5-bisphosphate phosphodiesterase beta-4 isoform X1 [K05858; EC 3.1.4.11]
* CREB1 (125911260): cyclic AMP-responsive element-binding protein 1 isoform X1 [K05870]
* PPP3R2 (125926203): calcineurin subunit B type 2 [K06268]
* PPP3R1 (125937053): calcineurin subunit B type 1 isoform X1 [K06268]
* ADCY5 (125921018): adenylate cyclase type 5 [K08045; EC 4.6.1.1]
* ADCY6 (125919005): adenylate cyclase type 6 isoform X1 [K08046; EC 4.6.1.1]
* 125917496: angiotensinogen-like isoform X1 [K09821]
* 125918486: angiotensinogen-like isoform X1 [K09821]
* 125918003: aquaporin-1 [K09864]
* 125918527: aquaporin-1 [K09864]
* GUCY1A1 (125923766): guanylate cyclase soluble subunit alpha-1 [K12318; EC 4.6.1.2]
* GUCY1A2 (125929792): guanylate cyclase soluble subunit alpha-2 [K12318; EC 4.6.1.2]
* GUCY1B1 (125923768): guanylate cyclase soluble subunit beta-1 [K12319; EC 4.6.1.2]
* NPR1 (125925762): atrial natriuretic peptide receptor 1 isoform X1 [K12323; EC 4.6.1.2]
* NPPA (125913108): natriuretic peptides A [K12334]
* PDE1A (125911509): dual specificity calcium/calmodulin-dependent 3',5'-cyclic nucleotide phosphodiesterase 1A isoform X1 [K13755; EC 3.1.4.17]
* PDE1B (125919154): dual specificity calcium/calmodulin-dependent 3',5'-cyclic nucleotide phosphodiesterase 1B isoform X1 [K13755; EC 3.1.4.17]
* PDE1C (125930035): dual specificity calcium/calmodulin-dependent 3',5'-cyclic nucleotide phosphodiesterase 1C isoform X1 [K13755; EC 3.1.4.17]
* ORAI1 (125914200): calcium release-activated calcium channel protein 1 [K16056]
* EDN1 (125939557): endothelin-1 isoform X1 [K16366]
* EDN2 (125912718): endothelin-2 [K16367]
* PDE3A (125920132): LOW QUALITY PROTEIN: cGMP-inhibited 3',5'-cyclic phosphodiesterase 3A [K19021; EC 3.1.4.17]
* PRKG2 (125922860): cGMP-dependent protein kinase 2 [K19477; EC 2.7.11.12]

The pathway described above: Renin secretion - Panthera uncia (snow leopard)
KEGG pathway puc04924
Class: Organismal Systems > Endocrine system

The aspartyl-protease renin is the key regulator of the renin-angiotensin-aldosterone system, which is critically involved in extracellular fluid volume and blood pressure homeostasis of the body. Renin is synthesized, stored in, and released into circulation by the juxtaglomerular (JG) cells of the kidney. Secretion of renin from JG cells at the organ level is controlled by the four main mechanisms: the sympathetic nervous system, the local JG apparatus baroreflex, the macula densa mechanism, and several hormones acting locally within the JG apparatus. Renin secretion at the level of renal JG cells appears to be controlled mainly by classic second messengers, namely cAMP, cGMP, and free cytosolic calcium concentration. While cAMP generally stimulates renin release and the intracellular calcium concentration suppresses the exocytosis of renin, the effects of cGMP in the regulation of the renin system are more complex as it both may stimulate or inhibit renin release.
